EMBL GEMs Streptomyces acidiscabies 84 104: Citric Acid Cycle
Organism: Streptomyces acidiscabies 84 104
11 reactions and 22 genes.
The model file names no subsystems; reactions are grouped by the subsystem or pathway that their identifiers have in BiGG, VMH, KEGG or MetaCyc, so a group may be only a fragment of its pathway.

- Coenzyme A + S Succinyldihydrolipoamide -> Succinyl-CoA + Dihydrolipoamide in the cytosol. Oxoglutarate dehydrogenase (dihydrolipoamide S-succinyltransferase) (EC 2.3.1.61), encoded by WP_010358383.1.
- ATP + Coenzyme A + Succinate <-> ADP + Phosphate + Succinyl-CoA in the cytosol. Succinyl-CoA synthetase (ADP-forming) (EC 6.2.1.5), encoded by sucC and sucD.
- Fumarate + Menaquinol 8 -> Menaquinone 8 + Succinate in the cytosol. Fumarate reductase, encoded by (ACSCB5_RS10700 and sdhA and ACSCB5_RS12085 and sdhC) or (ACSCB5_RS12095 and sdhA and ACSCB5_RS12085 and sdhC) or (sdhA and ACSCB5_RS12085 and sdhC and ACSCB5_RS30980).
- 2-Demethylmenaquinol 8 + Fumarate -> 2-Demethylmenaquinone 8 + Succinate in the cytosol. Fumarate reductase (EC 1.3.99.1), encoded by (ACSCB5_RS10700 and sdhA and ACSCB5_RS12085 and sdhC) or (ACSCB5_RS12095 and sdhA and ACSCB5_RS12085 and sdhC) or (sdhA and ACSCB5_RS12085 and sdhC and ACSCB5_RS30980).
- Fumarate + H2O <-> L-Malate in the cytosol. Fumarase (EC 4.2.1.2), encoded by ACSCB5_RS10980 or ACSCB5_RS10945.
- L-Malate + Nicotinamide adenine dinucleotide <-> H+ + Nicotinamide adenine dinucleotide - reduced + Oxaloacetate in the cytosol. Malate dehydrogenase (EC 1.1.1.37), encoded by ACSCB5_RS12335 or ACSCB5_RS06845 or WP_078481210.1.
- Acetyl-CoA + H2O + Oxaloacetate -> Citrate + Coenzyme A + H+ in the cytosol. Citrate synthase (EC 2.3.3.3), encoded by ACSCB5_RS35725 or ACSCB5_RS06105 or ACSCB5_RS06100 or ACSCB5_RS46155 or ACSCB5_RS39175.
- Citrate <-> Isocitrate in the cytosol. Aconitase (EC 4.2.1.3), encoded by acnA.
- Isocitrate + Nicotinamide adenine dinucleotide phosphate <-> 2-Oxoglutarate + CO2 + Nicotinamide adenine dinucleotide phosphate - reduced in the cytosol. Isocitrate dehydrogenase (NADP) (EC 1.1.1.42), encoded by ACSCB5_RS48395.
- 2-Oxoglutarate + H+ -> CO2 + Succinic semialdehyde in the cytosol. 2 oxoglutarate decarboxylase (EC 4.1.1.71), encoded by ACSCB5_RS09755.
- Flavin adenine dinucleotide reduced + Fumarate -> Flavin adenine dinucleotide oxidized + Succinate in the cytosol. Succinate dehydrogenase (EC 1.3.5.1), encoded by (ACSCB5_RS10700 and sdhA and ACSCB5_RS12085 and sdhC) or (ACSCB5_RS12095 and sdhA and ACSCB5_RS12085 and sdhC) or (sdhA and ACSCB5_RS12085 and sdhC and ACSCB5_RS30980).